Organism: Actinomadura graeca 32-07, genome GCF_019175365.1 (Actinomycetota); 33 of 33 orthologous groups of one pathway present.

- RplA, Ribosomal protein L1 (COG0081): AGRA3207_RS24335 (WP_231329340.1, 238 aa)
- RplB, Ribosomal protein L2 (COG0090): AGRA3207_RS24485 (WP_231329363.1, 277 aa)
- RplC, Ribosomal protein L3 (COG0087): AGRA3207_RS24470 (WP_067454674.1, 216 aa)
- RplD, Ribosomal protein L4 (COG0088): AGRA3207_RS24475 (WP_231329362.1, 200 aa)
- RplE, Ribosomal protein L5 (COG0094): AGRA3207_RS24530 (WP_231329368.1, 191 aa)
- RplF, Ribosomal protein L6P/L9E (COG0097): AGRA3207_RS24545 (WP_231329369.1, 178 aa)
- RplI, Ribosomal protein L9 (COG0359): AGRA3207_RS20885 (WP_231328725.1, 148 aa)
- RplJ, Ribosomal protein L10 (COG0244): AGRA3207_RS24350 (WP_231329343.1, 207 aa)
- RplK, Ribosomal protein L11 (COG0080): AGRA3207_RS24330 (WP_231329339.1, 143 aa)
- RplL, Ribosomal protein L7/L12 (COG0222): AGRA3207_RS24355 (WP_231329344.1, 130 aa)
- RplM, Ribosomal protein L13 (COG0102): AGRA3207_RS24655 (WP_231329383.1, 150 aa)
- RplN, Ribosomal protein L14 (COG0093): AGRA3207_RS24520 (WP_021596728.1, 122 aa)
- RplO, Ribosomal protein L15 (COG0200): AGRA3207_RS24565 (WP_231329371.1, 160 aa)
- RplP, Ribosomal protein L16/L10AE (COG0197): AGRA3207_RS24505 (WP_067454653.1, 139 aa)
- RplQ, Ribosomal protein L17 (COG0203): AGRA3207_RS24630 (WP_231329378.1, 178 aa)
- RplR, Ribosomal protein L18 (COG0256): AGRA3207_RS24550 (WP_067454822.1, 128 aa)
- RplS, Ribosomal protein L19 (COG0335): AGRA3207_RS31620 (WP_067461562.1, 116 aa)
- RplT, Ribosomal protein L20 (COG0292): AGRA3207_RS03585 (WP_131736762.1, 125 aa)
- RplU, Ribosomal protein L21 (COG0261): AGRA3207_RS08580 (WP_067461273.1, 104 aa)
- RplV, Ribosomal protein L22 (COG0091): AGRA3207_RS24495 (WP_067454659.1, 130 aa)
- RplW, Ribosomal protein L23 (COG0089): AGRA3207_RS24480 (WP_067454668.1, 99 aa)
- RplX, Ribosomal protein L24 (COG0198): AGRA3207_RS24525 (WP_231329367.1, 102 aa)
- RplY, Ribosomal protein L25 (general stress protein Ctc) (COG1825): AGRA3207_RS28470 (WP_231330096.1, 207 aa)
- RpmA, Ribosomal protein L27 (COG0211): AGRA3207_RS08575 (WP_231334028.1, 85 aa)
- RpmB, Ribosomal protein L28 (COG0227): AGRA3207_RS31470 (WP_030164391.1, 64 aa)
- RpmC, Ribosomal protein L29 (COG0255): AGRA3207_RS24510 (WP_231329365.1, 84 aa)
- RpmD, Ribosomal protein L30/L7E (COG1841): AGRA3207_RS24560 (WP_231329370.1, 60 aa)
- RpmE, Ribosomal protein L31 (COG0254): AGRA3207_RS13460 (WP_021598595.1, 72 aa)
- RpmF, Ribosomal protein L32 (COG0333): AGRA3207_RS31505 (WP_067461541.1, 59 aa)
- RpmG, Ribosomal protein L33 (COG0267): AGRA3207_RS24265 (WP_026404241.1, 54 aa)
- RpmH, Ribosomal protein L34 (COG0230): AGRA3207_RS20650 (WP_131736510.1, 45 aa)
- RpmI, Ribosomal protein L35 (COG0291): AGRA3207_RS03590 (WP_067468638.1, 64 aa)
- RpmJ, Ribosomal protein L36 (COG0257): AGRA3207_RS24605 (WP_021596712.1, 37 aa)

Pathway or system: Ribosome 50S subunit.
